Pathway: Terpenoid backbone biosynthesis - Sporomusa termitida
KEGG pathway sted00900
Organism: Sporomusa termitida (Prokaryotes > Bacteria > other Bacillota > Sporomusa)
Genes are placed on KEGG's reference pathway by orthology. The organism may not use every step.
Class: Metabolism > Metabolism of terpenoids and polyketides

Terpenoids, also known as isoprenoids, are a large class of natural products consisting of isoprene (C5) units. There are two biosynthetic pathways, the mevalonate pathway and the non-mevalonate pathway or the MEP/DOXP pathway, for the terpenoid building blocks: isopentenyl diphosphate (IPP) and dimethylallyl diphosphate (DMAPP). The action of prenyltransferases then generates higher-order building blocks: geranyl diphosphate (GPP), farsenyl diphosphate (FPP), and geranylgeranyl diphosphate (GGPP), which are the precursors of monoterpenoids (C10), sesquiterpenoids (C15), and diterpenoids (C20), respectively. Condensation of these building blocks gives rise to the precursors of sterols (C30) and carotenoids (C40). The MEP/DOXP pathway is absent in higher animals and fungi, but in green plants the MEP/DOXP and mevalonate pathways co-exist in separate cellular compartments. The MEP/DOXP pathway, operating in the plastids, is responsible for the formation of essential oil monoterpenes and linalyl acetate, some sesquiterpenes, diterpenes, and carotenoids and phytol. The mevalonate pathway, operating in the cytosol, gives rise to triterpenes, sterols, and most sesquiterpenes.

[C5 isoprenoid biosynthesis, non-mevalonate pathway (module M00096, complete in this genome)]
1) D-Glyceraldehyde 3-phosphate + Pyruvate <=> 1-Deoxy-D-xylulose 5-phosphate. Pyruvate + D-Glyceraldehyde 3-phosphate <=> 1-Deoxy-D-xylulose 5-phosphate + CO2 (R05636, EC 2.2.1.7). Catalysed by 1-deoxy-D-xylulose-5-phosphate synthase: dxs_2 (SPTER_21320).
2) 1-Deoxy-D-xylulose 5-phosphate => 2-C-Methyl-D-erythritol 4-phosphate. 2-C-Methyl-D-erythritol 4-phosphate + NADP+ <=> 1-Deoxy-D-xylulose 5-phosphate + NADPH + H+ (R05688, EC 1.1.1.267). Catalysed by 1-deoxy-D-xylulose-5-phosphate reductoisomerase: dxr (SPTER_18580).
3) 2-C-Methyl-D-erythritol 4-phosphate => 4-(Cytidine 5'-diphospho)-2-C-methyl-D-erythritol. 2-C-Methyl-D-erythritol 4-phosphate + CTP <=> 4-(Cytidine 5'-diphospho)-2-C-methyl-D-erythritol + Diphosphate (R05633, EC 2.7.7.60). Catalysed by 2-C-methyl-D-erythritol 4-phosphate cytidylyltransferase / 2-C-methyl-D-erythritol 2,4-cyclodiphosphate synthase: ispDF (SPTER_00200).
4) 4-(Cytidine 5'-diphospho)-2-C-methyl-D-erythritol => 2-Phospho-4-(cytidine 5'-diphospho)-2-C-methyl-D-erythritol. 4-(Cytidine 5'-diphospho)-2-C-methyl-D-erythritol + ATP <=> 2-Phospho-4-(cytidine 5'-diphospho)-2-C-methyl-D-erythritol + ADP (R05634, EC 2.7.1.148). Catalysed by 4-diphosphocytidyl-2-C-methyl-D-erythritol kinase: ispE (SPTER_47670).
5) 2-Phospho-4-(cytidine 5'-diphospho)-2-C-methyl-D-erythritol => 2-C-Methyl-D-erythritol 2,4-cyclodiphosphate. 2-Phospho-4-(cytidine 5'-diphospho)-2-C-methyl-D-erythritol <=> 2-C-Methyl-D-erythritol 2,4-cyclodiphosphate + CMP (R05637, EC 4.6.1.12). Catalysed by 2-C-methyl-D-erythritol 4-phosphate cytidylyltransferase / 2-C-methyl-D-erythritol 2,4-cyclodiphosphate synthase: ispDF.
6) 2-C-Methyl-D-erythritol 2,4-cyclodiphosphate => 1-Hydroxy-2-methyl-2-butenyl 4-diphosphate. 2-C-Methyl-D-erythritol 2,4-cyclodiphosphate + 2 Reduced ferredoxin <=> 1-Hydroxy-2-methyl-2-butenyl 4-diphosphate + H2O + 2 Oxidized ferredoxin (R08689, EC 1.17.7.1). Catalysed by (E)-4-hydroxy-3-methylbut-2-enyl-diphosphate synthase: ispG (SPTER_18600). Alternatively: 1-Hydroxy-2-methyl-2-butenyl 4-diphosphate + H2O + Oxidized flavodoxin <=> 2-C-Methyl-D-erythritol 2,4-cyclodiphosphate + Reduced flavodoxin (R10859, EC 1.17.7.3). Catalysed by (E)-4-hydroxy-3-methylbut-2-enyl-diphosphate synthase: ispG.
7) 1-Hydroxy-2-methyl-2-butenyl 4-diphosphate => Isopentenyl diphosphate. 1-Hydroxy-2-methyl-2-butenyl 4-diphosphate + 2 Reduced ferredoxin + 2 H+ <=> Isopentenyl diphosphate + 2 Oxidized ferredoxin + H2O (R05884, EC 1.17.7.4). Catalysed by 4-hydroxy-3-methylbut-2-en-1-yl diphosphate reductase: ispH (SPTER_20780).
8) Isopentenyl diphosphate <=> Dimethylallyl diphosphate (R01123, EC 5.3.3.2). Catalysed by isopentenyl-diphosphate Delta-isomerase: fni_1 (SPTER_20770).

[C10-C20 isoprenoid biosynthesis, bacteria (module M00364, complete in this genome)]
1) Dimethylallyl diphosphate + Isopentenyl diphosphate => Geranyl diphosphate. Dimethylallyl diphosphate + Isopentenyl diphosphate <=> Diphosphate + Geranyl diphosphate (R01658, EC 2.5.1.1). Catalysed by geranylgeranyl diphosphate synthase, type II: SPTER_21340.
2) Geranyl diphosphate + Isopentenyl diphosphate => trans,trans-Farnesyl diphosphate. Geranyl diphosphate + Isopentenyl diphosphate <=> Diphosphate + trans,trans-Farnesyl diphosphate (R02003, EC 2.5.1.10). Catalysed by geranylgeranyl diphosphate synthase, type II: SPTER_21340.
3) trans,trans-Farnesyl diphosphate + Isopentenyl diphosphate => Geranylgeranyl diphosphate. trans,trans-Farnesyl diphosphate + Isopentenyl diphosphate <=> Diphosphate + Geranylgeranyl diphosphate (R02061, EC 2.5.1.29). Catalysed by geranylgeranyl diphosphate synthase, type II: SPTER_21340.

[Further reactions]
Acetyl-CoA <=> Acetoacetyl-CoA. 2 Acetyl-CoA <=> CoA + Acetoacetyl-CoA (R00238, EC 2.3.1.9). Catalysed by acetyl-CoA C-acetyltransferase: thlA_1 (SPTER_02650), mmgA_1 (SPTER_16040), thlA_2 (SPTER_16120), thlA_3 (SPTER_25700), SPTER_25750, thlA_4 (SPTER_28470), SPTER_32390, thlA_6 (SPTER_39620), thlA_7 (SPTER_47320), mmgA_2 (SPTER_49560).
trans-Anhydromevalonate 5-phosphate => Isopentenyl phosphate. trans-Anhydromevalonate 5-phosphate <=> Isopentenyl phosphate + CO2 (R12895, EC 4.1.1.126). Catalysed by flavin prenyltransferase: bsdB_1 (SPTER_09810), ecdB (SPTER_28270), bsdB_2 (SPTER_31780), bsdB_3 (SPTER_35690).
1-Hydroxy-2-methyl-2-butenyl 4-diphosphate => Dimethylallyl diphosphate. Dimethylallyl diphosphate + 2 Oxidized ferredoxin + H2O <=> 1-Hydroxy-2-methyl-2-butenyl 4-diphosphate + 2 Reduced ferredoxin + 2 H+ (R08210, EC 1.17.7.4). Catalysed by 4-hydroxy-3-methylbut-2-en-1-yl diphosphate reductase: ispH.
trans,trans-Farnesyl diphosphate => di-trans,poly-cis-Undecaprenyl diphosphate. trans,trans-Farnesyl diphosphate + 8 Isopentenyl diphosphate <=> di-trans,poly-cis-Undecaprenyl diphosphate + 8 Diphosphate (R06447, EC 2.5.1.31). Catalysed by undecaprenyl diphosphate synthase: uppS (SPTER_18560).

[Compounds on the reference map, across all species]
Pyruvate; Acetyl-CoA; D-Glyceraldehyde 3-phosphate; Isopentenyl diphosphate; Dimethylallyl diphosphate; Acetoacetyl-CoA; Geranyl diphosphate; Geranylgeranyl diphosphate; (S)-3-Hydroxy-3-methylglutaryl-CoA; (R)-Mevalonate; trans,trans-Farnesyl diphosphate; (R)-5-Phosphomevalonate; (2E,6E)-Farnesol; (R)-5-Diphosphomevalonate; all-trans-Hexaprenyl diphosphate; cis-1,4-Polyisoprene; 2-trans,6-trans-Farnesal; all-trans-Nonaprenyl diphosphate; all-trans-Octaprenyl diphosphate; all-trans-Heptaprenyl diphosphate; Protein C-terminal S-farnesyl-L-cysteine; di-trans,poly-cis-Undecaprenyl diphosphate; Protein C-terminal S-farnesyl-L-cysteine methyl ester; Phytyl diphosphate; ditrans,polycis-Polyprenyl diphosphate; Polyprenol; 2-C-Methyl-D-erythritol 4-phosphate; 4-(Cytidine 5'-diphospho)-2-C-methyl-D-erythritol; 2-Phospho-4-(cytidine 5'-diphospho)-2-C-methyl-D-erythritol; 1-Deoxy-D-xylulose 5-phosphate; 2-C-Methyl-D-erythritol 2,4-cyclodiphosphate; 1-Hydroxy-2-methyl-2-butenyl 4-diphosphate; Isoprene; 2-cis,6-trans-Farnesyl diphosphate; all-trans-Decaprenyl diphosphate; trans,octacis-Decaprenyl diphosphate; Farnesylcysteine; 2-cis,6-cis-Farnesyl diphosphate; tritrans,heptacis-Undecaprenyl diphosphate; trans,polycis-Polyprenyl diphosphate; S-Farnesyl protein; trans,trans-Farnesyl phosphate; Isopentenyl phosphate; (R)-Mevalonate 3-phosphate; (R)-Mevalonate 3,5-bisphosphate; trans-Anhydromevalonate 5-phosphate

[Modules complete in this genome]
C10-C20 isoprenoid biosynthesis, bacteria (M00364)
C5 isoprenoid biosynthesis, non-mevalonate pathway (M00096)

[Related pathways]
Glycolysis / Gluconeogenesis; Ubiquinone and other terpenoid-quinone biosynthesis; Cysteine and methionine metabolism
